Organism: Acer truncatum
Source: MapMan bin assignment (PLAZA 5.0)

Genes assigned to this bin (4):
Atru.chr7.2463, Atru.chr4.1614, Atru.chr13.2575, Atru.chr7.1963

MapMan bin: Carbohydrate metabolism > sucrose metabolism > biosynthesis > sucrose-phosphate synthase
Identifier: 3.1.2.7
Parent bin: Carbohydrate metabolism > sucrose metabolism > biosynthesis
